A KEGG organism pathway
Organism: Nostoc sphaeroides (Prokaryotes > Bacteria > Cyanobacteriota > Nostoc)
Projected from a reference pathway through KEGG orthologs, so not all of it need apply to this organism.

[Genes]
* GXM_02020: vanX, zinc D-Ala-D-Ala dipeptidase [K08641; EC 3.4.13.22]
* GXM_03207: ddl, D-alanine-D-alanine ligase [K01921; EC 6.3.2.4]
* GXM_06698: ddl, D-alanine-D-alanine ligase [K01921; EC 6.3.2.4]
* GXM_04059: alr, alanine racemase [K01775; EC 5.1.1.1]
* GXM_06742: murF, UDP-N-acetylmuramoyl-tripeptide--D-alanyl-D-alanine ligase [K01929; EC 6.3.2.10]
* GXM_03142: mraY, phospho-N-acetylmuramoyl-pentapeptide-transferase [K01000; EC 2.7.8.13]
* GXM_04092: murG, UDP-N-acetylglucosamine--N-acetylmuramyl-(pentapeptide) pyrophosphoryl-undecaprenol N-acetylglucosamine transferase [K02563; EC 2.4.1.227]
* GXM_05200: vanY, zinc D-Ala-D-Ala carboxypeptidase [K07260; EC 3.4.17.14]

This pathway is Vancomycin resistance - Nostoc sphaeroides.
KEGG pathway nsh01502
Class: Human Diseases > Drug resistance: antimicrobial
